Phenylalanine, tyrosine and tryptophan biosynthesis - Malaciobacter marinus
KEGG pathway amar00400
Organism: Malaciobacter marinus (Prokaryotes > Bacteria > Campylobacterota > Malaciobacter)
Projected from a reference pathway through KEGG orthologs, so not all of it need apply to this organism.
Class: Metabolism > Amino acid metabolism

[Shikimate pathway, phosphoenolpyruvate + erythrose-4P => chorismate (module M00022, complete in this genome)]
(1) Phosphoenolpyruvate + D-Erythrose 4-phosphate => 2-Dehydro-3-deoxy-D-arabino-heptonate 7-phosphate. Phosphoenolpyruvate + D-Erythrose 4-phosphate + H2O <=> 2-Dehydro-3-deoxy-D-arabino-heptonate 7-phosphate + Orthophosphate (R01826, EC 2.5.1.54). Catalysed by 3-deoxy-7-phosphoheptulonate synthase: aroG (AMRN_2509).
(2) 2-Dehydro-3-deoxy-D-arabino-heptonate 7-phosphate => 3-Dehydroquinate. 2-Dehydro-3-deoxy-D-arabino-heptonate 7-phosphate <=> 3-Dehydroquinate + Orthophosphate (R03083, EC 4.2.3.4). Catalysed by 3-dehydroquinate synthase: aroB (AMRN_1206).
(3) 3-Dehydroquinate <=> 3-Dehydroshikimate. 3-Dehydroquinate <=> 3-Dehydroshikimate + H2O (R03084, EC 4.2.1.10). Catalysed by 3-dehydroquinate dehydratase II: aroD (AMRN_0621).
(4) 3-Dehydroshikimate <=> Shikimate. Shikimate + NADP+ <=> 3-Dehydroshikimate + NADPH + H+ (R02413, EC 1.1.1.25). Catalysed by shikimate dehydrogenase: aroE (AMRN_1525).
(5) Shikimate => Shikimate 3-phosphate. ATP + Shikimate <=> ADP + Shikimate 3-phosphate (R02412, EC 2.7.1.71). Catalysed by shikimate kinase: aroK (AMRN_0506).
(6) Shikimate 3-phosphate <=> 5-O-(1-Carboxyvinyl)-3-phosphoshikimate. Phosphoenolpyruvate + Shikimate 3-phosphate <=> Orthophosphate + 5-O-(1-Carboxyvinyl)-3-phosphoshikimate (R03460, EC 2.5.1.19). Catalysed by 3-phosphoshikimate 1-carboxyvinyltransferase: aroA (AMRN_0375).
(7) 5-O-(1-Carboxyvinyl)-3-phosphoshikimate => Chorismate. 5-O-(1-Carboxyvinyl)-3-phosphoshikimate <=> Chorismate + Orthophosphate (R01714, EC 4.2.3.5). Catalysed by chorismate synthase: aroC (AMRN_2061).

[Tryptophan biosynthesis, chorismate => tryptophan (module M00023, complete in this genome)]
(1) Chorismate => Anthranilate. Chorismate + Ammonia <=> Anthranilate + Pyruvate + H2O (R00985, EC 4.1.3.27). Catalysed by anthranilate synthase component I: trpE (AMRN_0854); anthranilate synthase component II: trpG (AMRN_2359). Alternatively: Chorismate + L-Glutamine <=> Anthranilate + Pyruvate + L-Glutamate (R00986, EC 4.1.3.27). Catalysed by anthranilate synthase component I: trpE; anthranilate synthase component II: trpG.
(2) Anthranilate <=> N-(5-Phospho-D-ribosyl)anthranilate. N-(5-Phospho-D-ribosyl)anthranilate + Diphosphate <=> Anthranilate + 5-Phospho-alpha-D-ribose 1-diphosphate (R01073, EC 2.4.2.18). Catalysed by anthranilate phosphoribosyltransferase: trpD (AMRN_1324).
(3) N-(5-Phospho-D-ribosyl)anthranilate <=> 1-(2-Carboxyphenylamino)-1-deoxy-D-ribulose 5-phosphate (R03509, EC 5.3.1.24). Catalysed by phosphoribosylanthranilate isomerase: trpF (AMRN_1837).
(4) 1-(2-Carboxyphenylamino)-1-deoxy-D-ribulose 5-phosphate <=> Indoleglycerol phosphate. 1-(2-Carboxyphenylamino)-1-deoxy-D-ribulose 5-phosphate <=> Indoleglycerol phosphate + CO2 + H2O (R03508, EC 4.1.1.48). Catalysed by indole-3-glycerol phosphate synthase: trpC (AMRN_1825).
(5) Indoleglycerol phosphate <=> L-Tryptophan. L-Serine + Indoleglycerol phosphate <=> L-Tryptophan + D-Glyceraldehyde 3-phosphate + H2O (R02722, EC 4.2.1.20). Catalysed by tryptophan synthase alpha chain: trpA (AMRN_2220); tryptophan synthase beta chain: trpB1 (AMRN_0873), trpB2 (AMRN_1300).

[Tyrosine biosynthesis, chorismate => HPP => tyrosine (module M00025, partly present)]
(1) Chorismate <=> Prephenate (R01715, EC 5.4.99.5). Catalysed by chorismate mutase / prephenate dehydratase: pheA (AMRN_0306).
(2) Prephenate <=> 3-(4-Hydroxyphenyl)pyruvate. Prephenate + NAD+ <=> 3-(4-Hydroxyphenyl)pyruvate + CO2 + NADH + H+ (R01728, EC 1.3.1.12). Catalysed by prephenate dehydrogenase: tyrA (AMRN_1379).
(3) 3-(4-Hydroxyphenyl)pyruvate <=> L-Tyrosine. L-Tyrosine + 2-Oxoglutarate <=> 3-(4-Hydroxyphenyl)pyruvate + L-Glutamate (R00734, EC 2.6.1.1, 2.6.1.9). Catalysed by aspartate aminotransferase: aspB (AMRN_1741); histidinol-phosphate aminotransferase: hisC (AMRN_0307).

[Further reactions]
- Prephenate => Phenylpyruvate. Prephenate <=> Phenylpyruvate + H2O + CO2 (R01373, EC 4.2.1.51). Catalysed by chorismate mutase / prephenate dehydratase: pheA.
- Phenylpyruvate <=> L-Phenylalanine. L-Phenylalanine + 2-Oxoglutarate <=> Phenylpyruvate + L-Glutamate (R00694, EC 2.6.1.1, 2.6.1.9). Catalysed by aspartate aminotransferase: aspB; histidinol-phosphate aminotransferase: hisC.
- L-Arogenate => L-Phenylalanine. L-Arogenate <=> L-Phenylalanine + H2O + CO2 (R00691, EC 4.2.1.51). Catalysed by chorismate mutase / prephenate dehydratase: pheA.
- Indoleglycerol phosphate <=> Indole. Indoleglycerol phosphate <=> Indole + D-Glyceraldehyde 3-phosphate (R02340, EC 4.2.1.20). Catalysed by tryptophan synthase alpha chain: trpA; tryptophan synthase beta chain: trpB1, trpB2.
- Indole => L-Tryptophan. L-Serine + Indole <=> L-Tryptophan + H2O (R00674, EC 4.2.1.20). Catalysed by tryptophan synthase alpha chain: trpA; tryptophan synthase beta chain: trpB1, trpB2.

[Modules complete in this genome]
- Shikimate pathway, phosphoenolpyruvate + erythrose-4P => chorismate (M00022)
- Tryptophan biosynthesis, chorismate => tryptophan (M00023)
